A KEGG organism pathway
Organism: Streptomyces davaonensis (Prokaryotes > Bacteria > Actinomycetota > Streptomyces)
Projected from a reference pathway through KEGG orthologs, so not all of it need apply to this organism.

Reaction sequence 1
Step 1: L-Aspartate => Iminoaspartate. L-Aspartate + Oxygen <=> Iminoaspartate + Hydrogen peroxide (R00481, EC 1.4.3.16). Catalysed by L-aspartate oxidase: nadB (BN159_4038).
Step 2: Iminoaspartate => Quinolinate. Quinolinate + 2 H2O + Orthophosphate <=> Iminoaspartate + Glycerone phosphate (R04292, EC 2.5.1.72). Catalysed by quinolinate synthase: nadA (BN159_6273).
Step 3: Quinolinate => Nicotinate D-ribonucleotide. Nicotinate D-ribonucleotide + Diphosphate + CO2 <=> Quinolinate + 5-Phospho-alpha-D-ribose 1-diphosphate (R03348, EC 2.4.2.19). Catalysed by nicotinate-nucleotide pyrophosphorylase (carboxylating): nadC (BN159_4037).
Step 4: Nicotinate D-ribonucleotide <=> Deamino-NAD+. ATP + Nicotinate D-ribonucleotide <=> Diphosphate + Deamino-NAD+ (R03005, EC 2.7.7.18). Catalysed by nicotinate-nucleotide adenylyltransferase: nadD (BN159_5714).
Step 5: Deamino-NAD+ => NAD+. ATP + Deamino-NAD+ + L-Glutamine + H2O <=> AMP + Diphosphate + NAD+ + L-Glutamate (R00257, EC 6.3.5.1). Catalysed by NAD+ synthase (glutamine-hydrolysing): nadE2 (BN159_6180).

Further reactions
* Maleic acid <=> Fumarate (R01087, EC 5.2.1.1). Catalysed by maleate isomerase: BN159_5448.
* Succinate semialdehyde => Succinate. Succinate semialdehyde + NAD+ + H2O <=> Succinate + NADH + H+ (R00713, EC 1.2.1.16). Catalysed by succinate-semialdehyde dehydrogenase / glutarate-semialdehyde dehydrogenase: gabD1 (BN159_7381), gabD2 (BN159_3637).
* Succinate semialdehyde => Succinate. Succinate semialdehyde + NADP+ + H2O <=> Succinate + NADPH + H+ (R00714, EC 1.2.1.16, 1.2.1.79). Catalysed by succinate-semialdehyde dehydrogenase / glutarate-semialdehyde dehydrogenase: gabD1, gabD2.
* Nicotinate D-ribonucleotide <=> Nicotinate. Nicotinate D-ribonucleotide + Diphosphate + ADP + Orthophosphate <=> Nicotinate + 5-Phospho-alpha-D-ribose 1-diphosphate + ATP + H2O + H+ (R01724, EC 6.3.4.21). Catalysed by nicotinate phosphoribosyltransferase: pncB1 (BN159_5372).
* Nicotinate D-ribonucleotide => Nicotinate D-ribonucleoside. Nicotinate D-ribonucleotide + H2O <=> Nicotinate D-ribonucleoside + Orthophosphate (R03346, EC 3.1.3.5). Catalysed by 5'-nucleotidase: BN159_4783; 5'-nucleotidase: nagD (BN159_5429).
* Nicotinate D-ribonucleoside <=> Nicotinate. Nicotinate D-ribonucleoside + Orthophosphate <=> Nicotinate + alpha-D-Ribose 1-phosphate + H+ (R02295, EC 2.4.2.1). Catalysed by purine-nucleoside phosphorylase: punA (BN159_3481).
* Deamino-NAD+ => Nicotinate D-ribonucleotide. Deamino-NAD+ + H2O <=> AMP + Nicotinate D-ribonucleotide (R03004, EC 3.6.1.22, 3.6.1.9). Catalysed by NAD+ diphosphatase: BN159_3202; nucleoside triphosphate diphosphatase: BN159_5181.
* Nicotinamide => Nicotinate. Nicotinamide + H2O <=> Nicotinate + Ammonia (R01268, EC 3.5.1.19). Catalysed by nicotinamidase/pyrazinamidase: BN159_5371.
* NAD+ => Nicotinamide D-ribonucleotide. NAD+ + H2O <=> AMP + Nicotinamide D-ribonucleotide (R00103, EC 3.6.1.22, 3.6.1.9). Catalysed by NAD+ diphosphatase: BN159_3202; nucleoside triphosphate diphosphatase: BN159_5181.
* Nicotinamide D-ribonucleotide <=> NAD+. ATP + Nicotinamide D-ribonucleotide <=> Diphosphate + NAD+ (R00137, EC 2.7.7.18). Catalysed by nicotinate-nucleotide adenylyltransferase: nadD.
* NAD+ => NADP+. ATP + NAD+ <=> ADP + NADP+ (R00104, EC 2.7.1.23). Catalysed by NAD+ kinase: ppnK2 (BN159_6752).
* NAD+ <=> NADP+. NADPH + NAD+ <=> NADP+ + NADH (R00112, EC 1.6.1.1). Catalysed by NAD(P) transhydrogenase: sthA (BN159_0937).
* NAD+ => Nicotinamide. NAD+ + Histone N6-acetyl-L-lysine + H2O <=> Nicotinamide + Histone-L-lysine + O-Acetyl-ADP-ribose + H+ (R10633, EC 2.3.1.286). Catalysed by NAD-dependent protein deacetylase/lipoamidase: cobB2 (BN159_1964).
* NAD+ => Nicotinamide. NAD+ + Protein N6-acetyl-L-lysine + H2O <=> Nicotinamide + Protein lysine + O-Acetyl-ADP-ribose + H+ (R10634, EC 2.3.1.286). Catalysed by NAD-dependent protein deacetylase/lipoamidase: cobB2.
* Nicotinamide D-ribonucleotide => Nicotinate D-ribonucleotide. Nicotinamide D-ribonucleotide + H2O <=> Nicotinate D-ribonucleotide + Ammonia (R02322, EC 3.5.1.42). Catalysed by nicotinamide-nucleotide amidase: BN159_2693.
* Nicotinamide D-ribonucleotide => Nicotinamide-beta-riboside. Nicotinamide D-ribonucleotide + H2O <=> Nicotinamide-beta-riboside + Orthophosphate (R02323, EC 3.1.3.5). Catalysed by 5'-nucleotidase: BN159_4783; 5'-nucleotidase: nagD.
* Nicotinamide-beta-riboside <=> Nicotinamide. Nicotinamide-beta-riboside + Orthophosphate <=> Nicotinamide + alpha-D-Ribose 1-phosphate (R02294, EC 2.4.2.1). Catalysed by purine-nucleoside phosphorylase: punA.

Name of this pathway: Nicotinate and nicotinamide metabolism - Streptomyces davaonensis
KEGG pathway sdv00760
Class: Metabolism > Metabolism of cofactors and vitamins

Modules complete in this genome
* NAD biosynthesis, aspartate => quinolinate => NAD (M00115)
